carbon tetrachloride degradation II in Hypericibacter adhaerens
Subsystem of Hypericibacter-adhaerens (paromita98/RECONSTRUCTION-OF-GENOME-SCALE-METABOLIC-MODEL), a genome-scale metabolic model of Hypericibacter adhaerens. It holds 3 reactions and 1 gene.

1. Formate:NADP+ oxidoreductase, EC 1.17.1.10
   NADP + Formate => CO2 + NADPH  (cytosol)
   Genes: NZ_CP042582_1_208647_205948
   KEGG R00134; MetaNetX MNXR106403

2. carbon monoxide dehydrogenase/acetyl-CoA synthase (CODH/ACS), EC 1.2.7.4
   H+ + Acetyl-CoA + H4MPT => CoA + CO + 5-Methyl-H4MPT  (cytosol)

3. carbon-monoxide,water:ferredoxin oxidoreductase, EC 1.2.7.4
   H2O + 2 Oxidizedferredoxin + CO <=> 3 H+ + CO2 + 2 Reducedferredoxin  (cytosol)
   KEGG R07157; MetaNetX MNXR110856